A KEGG organism pathway
Organism: Chryseobacterium capnotolerans (Prokaryotes > Bacteria > Bacteroidota > Chryseobacterium)
The steps and any description are KEGG's general ones. This genome's genes are matched to them by orthology.

[Reactions]
* 3-[(3aS,4S,5R,7aS)-5-Hydroxy-7a-methyl-1-oxooctahydro-1H-inden-4-yl]-3-oxopropanoyl-CoA => Acetyl-CoA + (3aS,4S,5R,7aS)-5-Hydroxy-7a-methyl-1-oxooctahydro-1H-indene-4-carboxyl-CoA. 3-[(3aS,4S,5R,7aS)-5-Hydroxy-7a-methyl-1-oxooctahydro-1H-inden-4-yl]-3-oxopropanoyl-CoA + CoA <=> (3aS,4S,5R,7aS)-5-Hydroxy-7a-methyl-1-oxooctahydro-1H-indene-4-carboxyl-CoA + Acetyl-CoA (R13479, EC 2.3.1.16). Catalysed by acetyl-CoA acyltransferase: H5J24_10825.
* 9-Carboxy-6-methyl-3,7-dioxononanoyl-CoA => Acetyl-CoA + 7-Carboxy-4-methyl-5-oxoheptanoyl-CoA. 9-Carboxy-6-methyl-3,7-dioxononanoyl-CoA + CoA <=> 7-Carboxy-4-methyl-5-oxoheptanoyl-CoA + Acetyl-CoA (R13483, EC 2.3.1.16). Catalysed by acetyl-CoA acyltransferase: H5J24_10825.
* 3,24-Dioxocholest-4-en-26-oyl-CoA => Propanoyl-CoA + 3-Oxochol-4-en-24-oyl-CoA. 3,24-Dioxocholest-4-en-26-oyl-CoA + CoA <=> 3-Oxochol-4-en-24-oyl-CoA + Propanoyl-CoA (R13467, EC 2.3.1.16). Catalysed by acetyl-CoA acyltransferase: H5J24_10825.
* 3,22-Dioxochol-4-en-24-oyl-CoA => Acetyl-CoA + 3-Oxopregnene-20-carboxyl-CoA. 3,22-Dioxochol-4-en-24-oyl-CoA + CoA <=> 3-Oxopregnene-20-carboxyl-CoA + Acetyl-CoA (R13471, EC 2.3.1.16). Catalysed by acetyl-CoA acyltransferase: H5J24_10825.

Name of this pathway: Steroid degradation - Chryseobacterium capnotolerans
KEGG pathway ccao00984
Class: Metabolism > Xenobiotics biodegradation and metabolism
